EMBL GEMs Bifidobacterium bombi DSM 19703: genome-scale metabolic model of Bifidobacterium bombi DSM 19703
Built automatically with CarveMe from the RefSeq genome (Machado et al. 2018, PMID 30192979).

The model has 933 reactions, 752 metabolites and 349 genes. Metabolites by compartment: cytosol 549, periplasm 106, extracellular space 97.
The model file names no subsystems; reactions are grouped by the subsystem or pathway that their identifiers have in BiGG, VMH, KEGG or MetaCyc, so a group may be only a fragment of its pathway.

Subsystems (reactions, genes):
- Exchange and demand reactions: 98, 0
- Glycerophospholipid metabolism: 95, 11
- Transport, Inner Membrane: 79, 29
- Cell Envelope Biosynthesis: 59, 27
- Transport: 55, 36
- Nucleotide Salvage Pathway: 52, 28
- Cofactor and Prosthetic Group Biosynthesis: 49, 23
- Alternate Carbon Metabolism: 45, 32
- Membrane Lipid Metabolism: 27, 3
- Transport, Outer Membrane Porin: 26, 1
- Transport, extracellular: 26, 8
- Inorganic Ion Transport and Metabolism: 22, 7
- Purine and Pyrimidine Biosynthesis: 21, 17
- Tyrosine, Tryptophan, and Phenylalanine Metabolism: 20, 16
- Methionine Metabolism: 18, 9
- Valine, leucine, and isoleucine metabolism: 15, 10
- Glycolysis / Gluconeogenesis: 12, 18
- Threonine and Lysine Metabolism: 12, 13
- Reactions with no subsystem: 10, 8
- Folate Metabolism: 9, 4
- Pentose phosphate pathway: 9, 7
- Pyruvate metabolism: 7, 8
- Carbohydrates and related molecules: 7, 5
- Aromatic Compounds Degradation, B Ketoadipate pathway: 6, 2
- Murein Recycling: 6, 5
- Oxidative Phosphorylation: 6, 9
- Arginine and proline metabolism: 6, 3
- Sterol Biosynthesis: 6, 2
- Glycine and Serine Metabolism: 6, 7
- Cysteine Metabolism: 5, 4
- Alanine and Aspartate Metabolism: 4, 4
- 4 hydroxyphenylacetate catabolism: 4, 1
- Polyprenyl Metabolism: 4, 1
- Xylan Metabolism: 4, 1
- Lipopolysaccharide Biosynthesis / Recycling: 4, 0
- Nucleotide Metabolism: 3, 2
- Glycerolipid metabolism: 3, 1
- Redox Metabolism: 3, 3
- Methylglyoxal Metabolism: 3, 7
- Starch and sucrose metabolism: 3, 4
- Membrane bioenergetics: 3, 4
- Transport, Outer Membrane: 3, 0
- Citric Acid Cycle: 3, 3
- Mannan Metabolism: 3, 1
- Murein Biosynthesis: 3, 3
- Anaplerotic Reactions: 3, 3
- Tyrosine metabolism: 2, 1
- Sulfur metabolism: 2, 0
- Aromatic Compound degradation: 2, 0
- Purine metabolism: 2, 0
- Folate biosynthesis: 2, 0
- Fatty acid activation: 2, 1
- Galactose metabolism: 2, 3
- Nitrogen metabolism: 2, 0
- Glucan Metabolism: 2, 1
- Glycine, serine, alanine, and threonine metabolism: 2, 2
- Biomass and maintenance functions: 2, 2
- Amino Acid Metabolism: 2, 1
- Fatty Acid Metabolism: 2, 0
- Benzoate degradation: 1, 1
- Aminosugars metabolism: 1, 1
- Pyruvate Met: 1, 1
- Nucleotides: 1, 1
- Purine metabolism (De novo): 1, 2
- IMP Biosynthesis: 1, 0
- Cellulose Metabolism: 1, 0
- Secondary transporters: 1, 0
- Pyrimidine metabolism: 1, 1
- Phenylacetyl-CoA pathway: 1, 0
- Fatty acid synthesis: 1, 0
- Phosphate and sulfur: 1, 0
- Glutamate metabolism: 1, 2
- Glyoxylate Metabolism: 1, 1
- Glyoxylate and dicarboxylate metabolism: 1, 0
- Calvin cycle/Pentose phosphate pathway: 1, 0
- Butanoate metabolism: 1, 0
- Central Metabolism: 1, 1
- Laminarine Metabolism: 1, 1
- ATP-driven transport: 1, 1
- Inositol phosphate metabolism: 1, 1
- Inositol Metabolism: 1, 0
- NAD Metabolism: 1, 1
- Nicotinate and nicotinamide metabolism: 1, 1
- Channel-type facilitator: 1, 1
- Other: 1, 0
- Nitrite metabolism: 1, 1
- TCA cycle: 1, 1
- Phenylalanine metabolism: 1, 0
- Respiration: 1, 1
- CoA Biosynthesis: 1, 0
- Nucleotides and nucleic acids: 1, 1
- Histidine metabolism: 1, 1
- Raffinose Metabolism: 1, 1
- Alternate Carbon source: 1, 1
- Glycogen and sucrose metabolism: 1, 0
- Oxidoreduction of electron transfer metabolites: 1, 0
- Cofactor and Prosthetic Group Metabolism: 1, 2
- Thiamine metabolism: 1, 0
- Tryptophan metabolism: 1, 2

Biomass reaction Biomass reaction: 0.000215957 10-Formyltetrahydrofolate + 0.497466 L-Alanine + 0.000215957 S-Adenosyl-L-methionine + 0.286451 L-Arginine + 0.233442 L-Asparagine + 0.233442 L-Aspartate + 52.4155 ATP + 0.00504062 Calcium + 0.00504062 Chloride + 0.000557809 Coenzyme A + 9.68419e-05 Co2+ + 0.129292 CTP + 0.000686609 Cu2+ + 0.0886878 L-Cysteine + 0.0253397 DATP + 0.0261638 DCTP + 0.0261638 DGTP + 0.0253397 DTTP + 0.000215957 Flavin adenine dinucleotide oxidized + 0.00650293 Fe2+ + 0.00756142 Fe3+ + 0.254849 L-Glutamine + 0.254849 L-Glutamate + 0.59329 Glycine + 0.208303 GTP + 47.0666 H2O + 0.0917461 L-Histidine + 0.281354 L-Isoleucine + 0.189029 Potassium + 0.436303 L-Leucine + 0.332324 L-Lysine + 0.148832 L-Methionine + 0.00840103 Magnesium + 0.000215957 5,10-Methylenetetrahydrofolate + 0.000669178 Mn2+ + 9.68419e-05 Menaquinol 8 + 0.00177318 Nicotinamide adenine dinucleotide + 0.000432883 Nicotinamide adenine dinucleotide phosphate + 0.179414 L-Phenylalanine + 0.214074 L-Proline + 0.000215957 Pyridoxal 5'-phosphate + 0.000215957 Riboflavin + 0.208977 L-Serine + 0.004201 Sulfate + 0.000215957 5,6,7,8-Tetrahydrofolate + 0.000215957 Thiamine diphosphate + 0.245675 L-Threonine + 0.0550478 L-Tryptophan + 0.133541 L-Tyrosine + 0.0968419 Undecaprenyl-diphospho-N-acetylmuramoyl-(N-acetylglucosamine)-L-ala-D-glu-meso-2,6-diaminopimeloyl-D-ala-D-ala + 0.139553 UTP + 0.409798 L-Valine + 0.000330231 Zinc => 52.2462 ADP + 52.2462 H+ + 52.242 Phosphate + 0.749462 Diphosphate